Ligand: PGLYRP1
Organism: Bos taurus
Protein name: Peptidoglycan recognition protein 1

Receptors in cell-cell communication lists:
- CCR5 (C-C chemokine receptor type 5): listed by ConnectomeDB2025; inferred from the human pair; PMID 30713770
- CXCR3 (C-X-C chemokine receptor type 3): listed by ConnectomeDB2025; inferred from the human pair; PMID 30713770
- TNFRSF1A (Tumor necrosis factor receptor superfamily member 1A): listed by ConnectomeDB2025; inferred from the human pair; PMID 34163464
- TREM1 (Triggering receptor expressed on myeloid cells 1): listed by ConnectomeDB2025; inferred from the human pair; PMID 25595774